# Cobalamin transport and metabolism - Methylosinus trichosporium
KEGG pathway mtw04980
Organism: Methylosinus trichosporium (Prokaryotes > Bacteria > Alphaproteobacteria > Methylosinus)
Genes are placed on KEGG's reference pathway by orthology. The organism may not use every step.
Class: Organismal Systems > Digestive system

[Interactions and regulation (reference wiring, genes placed by orthology)]
* CQW49_06565 [MMAB] activates Cob(II)alamin by binding.
* Cobamide coenzyme activates CQW49_17450 [MUT]/CQW49_12550 [MUT].

[Genes]
* CQW49_06565: ATP:cob(I)alamin adenosyltransferase [K00798; EC 2.5.1.17]
* CQW49_17450: methylmalonyl-CoA mutase [K01847; EC 5.4.99.2]
* CQW49_12550: methylmalonyl-CoA mutase [K01847; EC 5.4.99.2]
* CQW49_19055: methionine synthase [K00548; EC 2.1.1.13]
